L-lysine biosynthesis via DAP pathway in Clostridium cadaveris

Class: Amino-acid biosynthesis. Proteins placed by automatic annotation (unreviewed entries).

Sub-pathway: (S)-tetrahydrodipicolinate from L-aspartate
Step 1 of 4: aspartate kinase (EC 2.7.2.4). Genes: SAMN04487885_101215 (A0A1I2JCV1)
  L-aspartate + ATP = 4-phospho-L-aspartate + ADP [RHEA:23776]
Step 3 of 4: 4-hydroxy-tetrahydrodipicolinate synthase (EC 4.3.3.7). Genes: dapA (SAMN04487885_10170, A0A1I2J3M3)
  L-aspartate 4-semialdehyde + pyruvate = (2S,4S)-4-hydroxy-2,3,4,5-tetrahydrodipicolinate + H2O + H(+) [RHEA:34171]
Step 4 of 4: 4-hydroxy-tetrahydrodipicolinate reductase (EC 1.17.1.8). Genes: dapB (SAMN04487885_10169, A0A1I2J519)
  (S)-2,3,4,5-tetrahydrodipicolinate + NAD(+) + H2O = (2S,4S)-4-hydroxy-2,3,4,5-tetrahydrodipicolinate + NADH + H(+) [RHEA:35323]
  (S)-2,3,4,5-tetrahydrodipicolinate + NADP(+) + H2O = (2S,4S)-4-hydroxy-2,3,4,5-tetrahydrodipicolinate + NADPH + H(+) [RHEA:35331]

Sub-pathway: DL-2,6-diaminopimelate from (S)-tetrahydrodipicolinate
Step 1 of 1: diaminopimelate dehydrogenase (EC 1.4.1.16). Genes: SAMN04487885_11391 (A0A1I2MAR2)
  meso-2,6-diaminopimelate + NADP(+) + H2O = (S)-2-amino-6-oxoheptanedioate + NH4(+) + NADPH + H(+) [RHEA:13561]

Sub-pathway: LL-2,6-diaminopimelate from (S)-tetrahydrodipicolinate (acetylase route)
Step 1 of 3: tetrahydrodipicolinate N-acetyltransferase (EC 2.3.1.89). Genes: dapH (SAMN04487885_10167, A0A1I2J775)
  (S)-2,3,4,5-tetrahydrodipicolinate + acetyl-CoA + H2O = L-2-acetamido-6-oxoheptanedioate + CoA [RHEA:13085]

Sub-pathway: DL-2,6-diaminopimelate from LL-2,6-diaminopimelate
Step 1 of 1: diaminopimelate epimerase (EC 5.1.1.7). Genes: dapF (SAMN04487885_101135, A0A1I2J512)
  (2S,6S)-2,6-diaminopimelate = meso-2,6-diaminopimelate [RHEA:15393]

Sub-pathway: L-lysine from DL-2,6-diaminopimelate
Step 1 of 1: diaminopimelate decarboxylase (EC 4.1.1.20). Genes: lysA (SAMN04487885_105118, A0A1I2KIL3)
  meso-2,6-diaminopimelate + H(+) = L-lysine + CO2 [RHEA:15101]
